Organism: Dioscorea dumetorum
Source: MapMan bin assignment (PLAZA 5.0)

Subgroup 1 (2):
DDU002G0305, DDU260G0006

Subgroup 2 (1):
DDU643G0149

MapMan bin: Protein homeostasis > ubiquitin-proteasome system > ubiquitin-fold protein deconjugation > ubiquitin deconjugation > UCH deubiquitinase activities
Identifier: 19.2.3.1.3
Parent bin: Protein homeostasis > ubiquitin-proteasome system > ubiquitin-fold protein deconjugation > ubiquitin deconjugation
Child terms with annotated genes: Protein homeostasis > ubiquitin-proteasome system > ubiquitin-fold protein deconjugation > ubiquitin deconjugation > UCH deubiquitinase activities > deubiquitinase (UCH1/2) (2); Protein homeostasis > ubiquitin-proteasome system > ubiquitin-fold protein deconjugation > ubiquitin deconjugation > UCH deubiquitinase activities > deubiquitinase (UCH3) (1)
